Organism: Streptomyces botrytidirepellens. Proteins placed by automatic annotation (unreviewed entries).

Sub-pathway: protein N(6)-(lipoyl)lysine from octanoyl-[acyl-carrier-protein]
Step 1 of 2: lipoyl(octanoyl) transferase (EC 2.3.1.181). Genes: lipB (EEJ42_32515, A0A3M8V2V2)
  octanoyl-[ACP] + L-lysyl-[protein] = N(6)-octanoyl-L-lysyl-[protein] + holo-[ACP] + H(+) [RHEA:17665]
Step 2 of 2: lipoyl synthase (EC 2.8.1.8). Genes: lipA (EEJ42_32520, A0A3M8V3Z2)
  [[Fe-S] cluster scaffold protein carrying a second [4Fe-4S](2+) cluster] + N(6)-octanoyl-L-lysyl-[protein] + 2 oxidized [2Fe-2S]-[ferredoxin] + 2 S-adenosyl-L-methionine + 4 H(+) = [[Fe-S] cluster scaffold protein] + N(6)-[(R)-dihydrolipoyl]-L-lysyl-[protein] + 4 Fe(3+) + 2 hydrogen sulfide + 2 5'-deoxyadenosine + 2 L-methionine + 2 reduced [2Fe-2S]-[ferredoxin] [RHEA:16585]

Pathway: protein lipoylation via endogenous pathway (protein modification) in Streptomyces botrytidirepellens.
